Organism: Sequoiadendron giganteum
Source: MapMan bin assignment (PLAZA 5.0)

Biosynthesis (149):
SEGI_00104 SEGI_00236 SEGI_00669 SEGI_01884 SEGI_01962 SEGI_02944 SEGI_03100 SEGI_03210 SEGI_03441 SEGI_03546 SEGI_03566 SEGI_03570 SEGI_03940 SEGI_04002 SEGI_04366 SEGI_04978 SEGI_04997 SEGI_05446 SEGI_05555 SEGI_05755 SEGI_07548 SEGI_07859 SEGI_08510 SEGI_08533 SEGI_08539
SEGI_08881 SEGI_09245 SEGI_09299 SEGI_09550 SEGI_10012 SEGI_10085 SEGI_10339 SEGI_10665 SEGI_10776 SEGI_10948 SEGI_11183 SEGI_11338 SEGI_11583 SEGI_12225 SEGI_12229 SEGI_12449 SEGI_12812 SEGI_13472 SEGI_13543 SEGI_13708 SEGI_13800 SEGI_14003 SEGI_14006 SEGI_14262 SEGI_14362
SEGI_15042 SEGI_15241 SEGI_15310 SEGI_15548 SEGI_16124 SEGI_16263 SEGI_16435 SEGI_16552 SEGI_17140 SEGI_17386 SEGI_17803 SEGI_18069 SEGI_18329 SEGI_18617 SEGI_18757 SEGI_18782 SEGI_18825 SEGI_18897 SEGI_19366 SEGI_19426 SEGI_19585 SEGI_19712 SEGI_19785 SEGI_19958 SEGI_20023
SEGI_20185 SEGI_21259 SEGI_22783 SEGI_22853 SEGI_23332 SEGI_24111 SEGI_24220 SEGI_24247 SEGI_24331 SEGI_24799 SEGI_25214 SEGI_25489 SEGI_25928 SEGI_26953 SEGI_27224 SEGI_27313 SEGI_27316 SEGI_27318 SEGI_27988 SEGI_28239 SEGI_28293 SEGI_28818 SEGI_29053 SEGI_29521 SEGI_29603
SEGI_29627 SEGI_29918 SEGI_29945 SEGI_30106 SEGI_30189 SEGI_30506 SEGI_30541 SEGI_30716 SEGI_30727 SEGI_30751 SEGI_31062 SEGI_31346 SEGI_31492 SEGI_31596 SEGI_31768 SEGI_31972 SEGI_32008 SEGI_32617 SEGI_32622 SEGI_33372 SEGI_33651 SEGI_34086 SEGI_34235 SEGI_34573 SEGI_35178
SEGI_35199 SEGI_35364 SEGI_35498 SEGI_35729 SEGI_35768 SEGI_35978 SEGI_36113 SEGI_36463 SEGI_36697 SEGI_37132 SEGI_37242 SEGI_38009 SEGI_38186 SEGI_38855 SEGI_39538 SEGI_39826 SEGI_39868 SEGI_40301 SEGI_40602 SEGI_40635 SEGI_40818 SEGI_40904 SEGI_41342 SEGI_41371

Degradation (64):
SEGI_38529, SEGI_39471, SEGI_30716, SEGI_33932, SEGI_37171, SEGI_27387, SEGI_21826, SEGI_10420, SEGI_17303, SEGI_39961, SEGI_01915, SEGI_04392, SEGI_34483, SEGI_11902, SEGI_16932, SEGI_25442, SEGI_01099, SEGI_12591, SEGI_30150, SEGI_08889, SEGI_11277, SEGI_07053, SEGI_07096, SEGI_08457, SEGI_02719,
SEGI_35712, SEGI_23300, SEGI_40969, SEGI_29623, SEGI_21904, SEGI_21498, SEGI_08896, SEGI_32323, SEGI_09298, SEGI_39366, SEGI_23974, SEGI_14637, SEGI_25814, SEGI_04997, SEGI_08796, SEGI_25784, SEGI_02409, SEGI_06259, SEGI_17386, SEGI_17509, SEGI_33259, SEGI_09230, SEGI_09747, SEGI_40048, SEGI_04817,
SEGI_16823, SEGI_31254, SEGI_16449, SEGI_14306, SEGI_06493, SEGI_36104, SEGI_06318, SEGI_05331, SEGI_11953, SEGI_07673, SEGI_38410, SEGI_08338, SEGI_08975, SEGI_07822

Racemization (3):
SEGI_05238, SEGI_34507, SEGI_39536

MapMan bin: Amino acid metabolism
Identifier: 4
Child terms with annotated genes: Amino acid metabolism > biosynthesis (149); Amino acid metabolism > degradation (64); Amino acid metabolism > amino acid racemization (3)
